Protein pupylation in Petropleomorpha daqingensis

Class: Protein modification. Proteins placed by automatic annotation (unreviewed entries).

Other members. Genes: pafA (GGQ55_004446, A0A853CPN6)
